Choline biosynthesis III

Organism: Musa acuminata
Source: Plant Reactome R-MAC-1119276; GO: choline biosynthetic process (GO:0042425)

Inferred computationally, by protein orthology, from the curated rice pathway; names of forms and residue numbers follow that pathway's proteins.

Part of: Fatty acid and lipid metabolism

Steps in order:

Step 1: phosphoryl-choline+CTP->CDP-choline+diphosphate
Inputs: ChoP + CTP
Outputs: CDP-Cho + PPi
Takes place in: cytosol
Enzyme or catalyst: Homologues of choline-phosphate cytidylyltransferase, choline-phosphate cytidylyltransferase activity (EC 2.7.7.15)
Where:
  ChoP = phosphocholine
  CDP-Cho = CDP-choline
  Homologues of choline-phosphate cytidylyltransferase = any of Ma09_g31380, Ma06_g21470
Follows, from another pathway: Choline biosynthesis I
Next: step 2

Step 2: CDP-choline+1,2-diacylglycerol->phosphatidylcholine+CMP
Inputs: DAG + CDP-Cho
Outputs: PC + CMP
Takes place in: cytosol
Enzyme or catalyst: Homologues of Diacylglycerol cholinephosphotransferase, diacylglycerol cholinephosphotransferase activity (EC 2.7.8.2)
Where:
  DAG = 1,2-diacyl-sn-glycerol
  PC = 1,2-diacyl-sn-glycero-3-phosphocholine
  CMP = cytidine 5'-monophosphate(2-)
  Homologues of Diacylglycerol cholinephosphotransferase = any of Ma03_g15400, Ma02_g04300
Next: step 3

Step 3: phosphatidylcholine+H2O->choline+1,2-diacylglycerol-3-phosphate
Inputs: PC [cytosol] + H2O
Outputs: PA [cytosol] + Cho [cytosol]
Enzyme or catalyst: phospholipase D [cytosol], D-type glycerophospholipase activity (EC 3.1.4.4)
Where:
  PA = phosphatidate(2-)
  Cho = choline
  phospholipase D = any of Homologues of phospholipase D, Ma06_g37750, Ma01_g08090, Ma10_g23910
  Homologues of phospholipase D = any of Ma07_g18790, Ma01_g08380, Ma01_g02670, Ma09_g21070, Ma07_g18780

Participating genes (14): Ma01_g02670, Ma01_g08090, Ma01_g08380, Ma02_g04300, Ma03_g15400, Ma06_g21470, Ma06_g37750, Ma07_g09990, Ma07_g18780, Ma07_g18790, Ma09_g21070, Ma09_g31380, Ma10_g23910, Ma10_g26890